Pathway: Ribosome - Swingsia samuiensis
KEGG pathway ssam03010
Organism: Swingsia samuiensis (Prokaryotes > Bacteria > Alphaproteobacteria > Swingsia)
The steps and any description are KEGG's general ones. This genome's genes are matched to them by orthology.
Class: Genetic Information Processing > Translation

[Genes]
- E3D00_02820: 30S ribosomal protein S1 [K02945]
- rpsB (E3D00_00385): 30S ribosomal protein S2 [K02967]
- rpsC (E3D00_01975): 30S ribosomal protein S3 [K02982]
- rpsD (E3D00_07910): 30S ribosomal protein S4 [K02986]
- E3D00_01920: 30S ribosomal protein S5 [K02988]
- E3D00_01700: 30S ribosomal protein S6 [K02990]
- rpsG (E3D00_02020): 30S ribosomal protein S7 [K02992]
- rpsH (E3D00_01935): 30S ribosomal protein S8 [K02994]
- rpsI (E3D00_06985): 30S ribosomal protein S9 [K02996]
- rpsJ (E3D00_02010): 30S ribosomal protein S10 [K02946]
- rpsK (E3D00_01890): 30S ribosomal protein S11 [K02948]
- E3D00_02025: 30S ribosomal protein S12 [K02950]
- rpsM (E3D00_01895): 30S ribosomal protein S13 [K02952]
- rpsN (E3D00_01940): 30S ribosomal protein S14 [K02954]
- rpsO (E3D00_02350): 30S ribosomal protein S15 [K02956]
- rpsP (E3D00_01000): 30S ribosomal protein S16 [K02959]
- rpsQ (E3D00_01960): 30S ribosomal protein S17 [K02961]
- rpsR (E3D00_01695): 30S ribosomal protein S18 [K02963]
- rpsS (E3D00_01985): 30S ribosomal protein S19 [K02965]
- E3D00_10305: 30S ribosomal protein S20 [K02968]
- rpsU (E3D00_00615): 30S ribosomal protein S21 [K02970]
- E3D00_02050: 50S ribosomal protein L1 [K02863]
- rplB (E3D00_01990): 50S ribosomal protein L2 [K02886]
- E3D00_02005: 50S ribosomal protein L3 [K02906]
- rplD (E3D00_02000): 50S ribosomal protein L4 [K02926]
- rplE (E3D00_01945): 50S ribosomal protein L5 [K02931]
- E3D00_01930: 50S ribosomal protein L6 [K02933]
- E3D00_02040: 50S ribosomal protein L7/L12 [K02935]
- E3D00_01690: 50S ribosomal protein L9 [K02939]
- E3D00_02045: 50S ribosomal protein L10 [K02864]
- rplK (E3D00_02055): 50S ribosomal protein L11 [K02867]
- rplM (E3D00_06980): 50S ribosomal protein L13 [K02871]
- rplN (E3D00_01955): 50S ribosomal protein L14 [K02874]
- E3D00_01910: 50S ribosomal protein L15 [K02876]
- rplP (E3D00_01970): 50S ribosomal protein L16 [K02878]
- E3D00_01880: 50S ribosomal protein L17 [K02879]
- E3D00_01925: 50S ribosomal protein L18 [K02881]
- E3D00_00985: 50S ribosomal protein L19 [K02884]
- rplT (E3D00_01460): 50S ribosomal protein L20 [K02887]
- rplU (E3D00_00720): 50S ribosomal protein L21 [K02888]
- E3D00_01980: 50S ribosomal protein L22 [K02890]
- E3D00_01995: 50S ribosomal protein L23 [K02892]
- E3D00_01950: 50S ribosomal protein L24 [K02895]
- E3D00_04820: 50S ribosomal protein L25/general stress protein Ctc [K02897]
- E3D00_00725: 50S ribosomal protein L27 [K02899]
- E3D00_00535: 50S ribosomal protein L28 [K02902]
- E3D00_01965: 50S ribosomal protein L29 [K02904]
- rpmD (E3D00_01915): 50S ribosomal protein L30 [K02907]
- E3D00_10135: 50S ribosomal protein L31 [K02909]
- E3D00_00580: 50S ribosomal protein L32 [K02911]
- rpmG (E3D00_09745): 50S ribosomal protein L33 [K02913]
- E3D00_08130: 50S ribosomal protein L34 [K02914]
- rpmI (E3D00_01465): 50S ribosomal protein L35 [K02916]
- E3D00_05630: 50S ribosomal protein L36 [K02919]
- E3D00_01200: 16S ribosomal RNA [K01977]
- E3D00_01185: 23S ribosomal RNA [K01980]
